# Hormone signaling - Choristoneura fumiferana (eastern spruce budworm)
KEGG pathway cfum04081
Organism: Choristoneura fumiferana (eastern spruce budworm) (Eukaryotes > Animals > Insects > Lepidoptera)
Derived from the reference map by orthology, which does not show that the pathway is active here.
Only part of this genome's gene assignments is listed here.
Class: Environmental Information Processing > Signaling molecules and interaction

Interactions and regulation (reference wiring, genes placed by orthology):
Key: -> activation, -| inhibition, => induced expression, =| repressed expression, --- binding, -+- dissociation, ..> indirect effect, -/- lost interaction, ... state change.
Galphaq group (Galphaq, Gbeta13F, Gbeta5, Ggamma1, Ggamma30A) -> Plc21C/141429489 [PLCB]
3',5'-Cyclic GMP -> for
141445313 [CRHR1] -> Galphaq group; Galphao group (Galphao, Gbeta13F, Gbeta5, Ggamma1, Ggamma30A); Galphas group (Galphas, Gbeta13F, Gbeta5, Ggamma1, Ggamma30A)
Galphas group -> rut group (rut, Ac76E, Ac3, Ac13E, 141437812 [ADCY5], 141431194 [ADCY8])
rut group -> 3',5'-Cyclic AMP
3',5'-Cyclic AMP -> Pka-C1
Galphao group -| rut group
Dopamine -> Dopr1; 141429480 [DRD2]; the complex of Dopr1 + 141429480 [DRD2]
141429480 [DRD2] -> Galphao group
Dopr1 -> Galphas group
Dopr1 -> Galphaq group
Dopr1 --- 141429480 [DRD2]
Galphao group -> Nos
InR/141437566 [INSR] -> chico
chico -> Pi3K92E/Pi3K21B
Lgr1 -> Galphas group; Galphaq group
hop -> 141444772 [STAT5B]
141445406 [CCKAR] -> Galphaq group; cta group (cta, Gbeta13F, Gbeta5, Ggamma1, Ggamma30A)
cta group -> Rho1
Mad -> Med
Src64B -> Pi3K92E/Pi3K21B

Genes:
Pi3K92E (141428307): phosphatidylinositol-4,5-bisphosphate 3-kinase catalytic subunit alpha/beta/delta [K00922; EC 2.7.1.153]
Pi3K21B (141432089): phosphoinositide-3-kinase regulatory subunit alpha/beta/delta [K02649]
Dopr1 (141442231): dopamine receptor D1 [K04144]
141429480: dopamine D2-like receptor isoform X1 [K04145]
141445406: cholecystokinin A receptor [K04194]
Lgr1 (141436753): thyrotropin receptor [K04249]
Pka-C1 (141436233): protein kinase A [K04345; EC 2.7.11.11]
cta (141427869): guanine nucleotide-binding protein subunit alpha-12 [K04346]
hop (141434876): Janus kinase 2 [K04447; EC 2.7.10.2]
Med (141438922): mothers against decapentaplegic homolog 4 [K04501]
Rho1 (141435203): Ras homolog gene family, member A [K04513]
141437566: insulin receptor [K04527; EC 2.7.10.1]
InR (141438385): insulin receptor [K04527; EC 2.7.10.1]
Galphao (141434851): guanine nucleotide-binding protein G(o) subunit alpha [K04534]
Gbeta13F (141438703): guanine nucleotide-binding protein G(I)/G(S)/G(T) subunit beta-1 [K04536]
Gbeta5 (141435390): guanine nucleotide-binding protein subunit beta-5 [K04539]
Ggamma1 (141436629): guanine nucleotide-binding protein G(I)/G(S)/G(O) subunit gamma-7 [K04543]
Ggamma30A (141428841): guanine nucleotide-binding protein G(I)/G(S)/G(O) subunit gamma-13 [K04547]
141445313: diuretic hormone receptor [K04578]
Galphas (141441750): guanine nucleotide-binding protein G(s) subunit alpha [K04632]
Galphaq (141427424): guanine nucleotide-binding protein G(q) subunit alpha [K04634]
Mad (141432263): mothers against decapentaplegic homolog 1 [K04676]
Src64B (141430539): tyrosine-protein kinase Src [K05704; EC 2.7.10.2]
141429489: phosphatidylinositol phospholipase C, beta [K05858; EC 3.1.4.11]
Plc21C (141432038): phosphatidylinositol phospholipase C, beta [K05858; EC 3.1.4.11]
AdipoR (141435611): adiponectin receptor [K07297]
141433423: serine/threonine-protein kinase 11 [K07298; EC 2.7.11.1]
for (141441062): cGMP-dependent protein kinase 1 [K07376; EC 2.7.11.12]
rut (141428062): adenylate cyclase 1 [K08041; EC 4.6.1.1]
Ac76E (141430687): adenylate cyclase 2 [K08042; EC 4.6.1.1]
Ac3 (141426099): adenylate cyclase 3 [K08043; EC 4.6.1.1]
141437812: adenylate cyclase 5 [K08045; EC 4.6.1.1]
141431194: adenylate cyclase 8 [K08048; EC 4.6.1.1]
Ac13E (141442199): adenylate cyclase 9 [K08049; EC 4.6.1.1]
kar (141436207): MFS transporter, MCT family, solute carrier family 16 (monocarboxylic acid transporters), member 10 [K08187]
141444772: signal transducer and activator of transcription 5B [K11224]
Nos (141428283): nitric-oxide synthase, brain [K13240; EC 1.14.13.39]
tkv (141441273): bone morphogenetic protein receptor type-1B [K13578; EC 2.7.11.30]
chico (141440728): insulin receptor substrate 1 [K16172]
